# Fructose and mannose metabolism - Streptomyces coeruleorubidus
KEGG pathway scoe00051
Organism: Streptomyces coeruleorubidus (Prokaryotes > Bacteria > Actinomycetota > Streptomyces)
Projected from a reference pathway through KEGG orthologs, so not all of it need apply to this organism.
Class: Metabolism > Carbohydrate metabolism

GDP-Man biosynthesis, Fru-6P => GDP-Man (module M01000, complete in this genome):
(1) D-Fructose 6-phosphate <=> D-Mannose 6-phosphate. D-Mannose 6-phosphate <=> D-Fructose 6-phosphate (R00772, EC 5.3.1.8). Catalysed by mannose-6-phosphate isomerase: manA (CP976_17610), CP976_23280; glucose/mannose-6-phosphate isomerase: CP976_38420.
(2) D-Mannose 6-phosphate <=> D-Mannose 1-phosphate (R01818, EC 5.4.2.8). Catalysed by phosphomannomutase: CP976_17625, CP976_27280; mannose-1-phosphate guanylyltransferase / phosphomannomutase: CP976_07870.
(3) D-Mannose 1-phosphate => GDP-mannose. GTP + D-Mannose 1-phosphate <=> Diphosphate + GDP-mannose (R00885, EC 2.7.7.13). Catalysed by mannose-1-phosphate guanylyltransferase: CP976_17690; mannose-1-phosphate guanylyltransferase / phosphomannomutase: CP976_07870.

Further reactions:
- D-Fructose => D-Fructose 6-phosphate. ATP + D-Fructose <=> ADP + D-Fructose 6-phosphate (R00760, EC 2.7.1.4). Catalysed by fructokinase: CP976_11210, CP976_35170.
- D-Fructose 6-phosphate => D-Fructose 1,6-bisphosphate. ATP + D-Fructose 6-phosphate <=> ADP + D-Fructose 1,6-bisphosphate (R00756, EC 2.7.1.11). Catalysed by ATP-dependent phosphofructokinase / diphosphate-dependent phosphofructokinase: CP976_06445, CP976_12250, CP976_29820.
- D-Fructose 1,6-bisphosphate => D-Fructose 6-phosphate. D-Fructose 1,6-bisphosphate + H2O <=> D-Fructose 6-phosphate + Orthophosphate (R00762, EC 3.1.3.11). Catalysed by fructose-1,6-bisphosphatase II: glpX (CP976_27945).
- D-Fructose 6-phosphate <=> D-Fructose 1,6-bisphosphate. Diphosphate + D-Fructose 6-phosphate <=> Orthophosphate + D-Fructose 1,6-bisphosphate (R00764, EC 2.7.1.90). Catalysed by ATP-dependent phosphofructokinase / diphosphate-dependent phosphofructokinase: CP976_06445, CP976_12250, CP976_29820.
- D-Fructose 1,6-bisphosphate <=> D-Glyceraldehyde 3-phosphate. D-Fructose 1,6-bisphosphate <=> Glycerone phosphate + D-Glyceraldehyde 3-phosphate (R01068, EC 4.1.2.13). Catalysed by fructose-bisphosphate aldolase, class II: CP976_04595, CP976_05580, CP976_23545.
- D-Glyceraldehyde 3-phosphate <=> Glycerone phosphate (R01015, EC 5.3.1.1). Catalysed by triosephosphate isomerase (TIM): CP976_11160.
- D-Fructose 1-phosphate <=> Glycerone phosphate + D-Glyceraldehyde (R02568, EC 4.1.2.13). Catalysed by fructose-bisphosphate aldolase, class II: CP976_04595, CP976_05580, CP976_23545.
- D-Fructose 1-phosphate => D-Fructose 1,6-bisphosphate. ATP + D-Fructose 1-phosphate <=> ADP + D-Fructose 1,6-bisphosphate (R13203, EC 2.7.1.56). Catalysed by 1-phosphofructokinase: pfkB (CP976_18725).
- D-Fructose => D-Fructose 1-phosphate. Protein N(pi)-phospho-L-histidine + D-Fructose <=> Protein histidine + D-Fructose 1-phosphate (R03232, EC 2.7.1.202). Catalysed by fructose PTS system EIIBC or EIIC component: CP976_18720.
- GDP-mannose => GDP-D-mannuronate. GDP-mannose + H2O + 2 NAD+ <=> GDP-D-mannuronate + 2 NADH + 2 H+ (R00880, EC 1.1.1.132). Catalysed by GDP-mannose 6-dehydrogenase: CP976_05755.
- 1,4-beta-D-Mannan => D-Mannose. 1,4-beta-D-Mannan + (n-1) H2O <=> n D-Mannose (R01332, EC 3.2.1.78). Catalysed by mannan endo-1,4-beta-mannosidase: CP976_04755.
- Fructan => D-Fructose. Fructan(n+1) + H2O <=> D-Fructose + Fructan(n) (R00879, EC 3.2.1.80). Catalysed by fructan beta-fructosidase: CP976_37755.
- L-Rhamnose <=> L-Rhamnulose (R02437, EC 5.3.1.14). Catalysed by L-rhamnose isomerase / sugar isomerase: rhaI (CP976_38820).
- L-Rhamnulose => L-Rhamnulose 1-phosphate. ATP + L-Rhamnulose <=> ADP + L-Rhamnulose 1-phosphate (R03014, EC 2.7.1.5). Catalysed by rhamnulokinase: CP976_38810.
- alpha-D-Glucose <=> D-Fructose (R00878, EC 5.3.1.5). Catalysed by xylose isomerase: xylA (CP976_06320).
- D-Sorbitol => alpha-D-Glucose. D-Sorbitol + Oxygen <=> alpha-D-Glucose + Hydrogen peroxide (R11620, EC 1.1.3.41). Catalysed by alditol oxidase: CP976_34260.
- L-Fuculose 1-phosphate => (S)-Lactaldehyde + Glycerone phosphate. L-Fuculose 1-phosphate <=> Glycerone phosphate + (S)-Lactaldehyde (R02262, EC 4.1.2.17). Catalysed by L-fuculose-phosphate aldolase: CP976_10490.
- D-Allose 6-phosphate <=> D-Allulose 6-phosphate (R09030, EC 5.3.1.6). Catalysed by ribose 5-phosphate isomerase B: CP976_06515, CP976_15295.
- L-Fucose => L-Fucono-1,5-lactone. L-Fucose + NAD+ <=> L-Fucono-1,5-lactone + NADH + H+ (R08926, EC 1.1.1.122). Catalysed by D-threo-aldose 1-dehydrogenase: CP976_37930.
- L-Fucono-1,5-lactone => L-Fuconate. L-Fucono-1,5-lactone + H2O <=> L-Fuconate (R10689, EC 3.1.1.120). Catalysed by L-fucono-1,5-lactonase: CP976_37940.
- L-Fuconate => 2-Dehydro-3-deoxy-L-fuconate. L-Fuconate <=> 2-Dehydro-3-deoxy-L-fuconate + H2O (R03688, EC 4.2.1.68). Catalysed by L-fuconate dehydratase: CP976_37920.
- D-Mannitol 1-phosphate <=> Mannitol. D-Mannitol 1-phosphate + H2O <=> Mannitol + Orthophosphate (R02167, EC 3.1.3.22). Catalysed by mannitol-1-/sugar-/sorbitol-6-phosphatase: CP976_08835, CP976_13740, CP976_38560.

Modules complete in this genome:
- GDP-Man biosynthesis, Fru-6P => GDP-Man (M01000)
